# Photosynthesis > photophosphorylation > chlororespiration > NADH dehydrogenase-like (NDH) complex > subcomplex A > component NdhJ

Organism: Tripterygium wilfordii
Source: MapMan bin assignment (PLAZA 5.0)

Genes assigned to this bin (1):
- TWI36G0295

Identifier: 1.1.8.1.2.3
Parent bin: Photosynthesis > photophosphorylation > chlororespiration > NADH dehydrogenase-like (NDH) complex > subcomplex A
